L-proline degradation into L-glutamate in Yoonia sediminilitoris

Class: Amino-acid degradation. Proteins placed by automatic annotation (unreviewed entries).

Sub-pathway: L-glutamate from L-proline
Step 2 of 2: L-glutamate gamma-semialdehyde dehydrogenase (EC 1.2.1.88); proline dehydrogenase (EC 1.5.5.2). Genes: C8N45_10319 (A0A2T6KJP3)
  L-glutamate 5-semialdehyde + NAD(+) + H2O = L-glutamate + NADH + 2 H(+) [RHEA:30235]
  L-proline + a quinone = (S)-1-pyrroline-5-carboxylate + a quinol + H(+) [RHEA:23784]
